Protein homeostasis > ubiquitin-proteasome system > membrane-associated protein degradation > inner nuclear membrane-associated protein degradation (INMAD)
Calamus simplicifolius, MapMan bin assignment (PLAZA 5.0)

Identifier: 19.2.4.5
Parent bin: Protein homeostasis > ubiquitin-proteasome system > membrane-associated protein degradation
Child terms with annotated genes: Protein homeostasis > ubiquitin-proteasome system > membrane-associated protein degradation > inner nuclear membrane-associated protein degradation (INMAD) > substrate-to-CDC48 bridging factor (PUX3/4/5) (1)

Protein homeostasis > ubiquitin-proteasome system > membrane-associated protein degradation > inner nuclear membrane-associated protein degradation (INMAD) > substrate-to-CDC48 bridging factor (PUX3/4/5) (1):
CALSI_Maker00020136
